Cell-cell junction organization

Organism: Caenorhabditis elegans
Source: Reactome R-CEL-421270; GO: cell-cell junction organization (GO:0045216)

Inferred computationally, by protein orthology, from the curated human pathway; names of forms and residue numbers follow that pathway's proteins.

Part of: Cell junction organization
Child pathways:
- Adherens junctions interactions

PMID: 1616050, 18365233, 19081036, 16537104, 16487793, 17854762, 17964922

Genes (sub-pathways included) (28): afd-1, bar-1, cdc-42, ced-10, ced-12, ced-5, ctbp-1, deb-1, frm-3, hda-1, hda-2, hda-3, him-4, hlh-8, hmp-1, hmp-2, jac-1, saeg-2, set-1, spr-5, sptf-2, sptf-3, src-1, swsn-4, unc-37, vav-1, wrm-1, zag-1